Dopamine biosynthesis in Arenaria interpres

Class: Catecholamine biosynthesis. Proteins placed by automatic annotation (unreviewed entries).

Other members. Genes: Th_1 (AREINT_R11614, A0A7L0IC32)
